Organism: Populus trichocarpa
Source: PlantGSEA

Genes (1):
Potri.004G141500

Set: KEGG_DNA_REPAIR_AND_RECOMBINATION_PROTEIN_RAD54_AND_RAD54-LIKE_PROTEIN
DNA repair and recombination protein RAD54 and RAD54-like protein
